One subsystem of KBase model GCF_000328565.1, a genome-scale metabolic model of Mycobacterium sp. JS623: 6 reactions and 5 genes.
The model file names no subsystems; reactions are grouped by the subsystem or pathway that their identifiers have in BiGG, VMH, KEGG or MetaCyc, so a group may be only a fragment of its pathway.

1. ATP:4-amino-5-hydroxymethyl-2-methylpyrimidine 5-phosphotransferase, EC 2.7.1.49
   ATP + Toxopyrimidine <-> ADP + H+ + 4-Amino-5-phosphomethyl-2-methylpyrimidine  (cytosol)
   Genes: MYCSM_RS02195
   KEGG R03471

2. ATP:4-amino-2-methyl-5-phosphomethylpyrimidine phosphotransferase, EC 2.7.4.7
   ATP + H+ + 4-Amino-5-phosphomethyl-2-methylpyrimidine <-> ADP + 4-Amino-2-methyl-5-diphosphomethylpyrimidine  (cytosol)
   Genes: MYCSM_RS02195
   KEGG R04509

3. 2-methyl-4-amino-5-hydroxymethylpyrimidine-diphosphate:4-methyl-5-(2-phosphoethyl)-thiazole 2-methyl-4-aminopyridine-5-methenyltransferase, EC 2.5.1.3
   4-Methyl-5--2-phosphoethyl-thiazole + 4-Amino-2-methyl-5-diphosphomethylpyrimidine <-> PPi + Thiamine phosphate  (cytosol)
   Genes: MYCSM_RS02095
   KEGG R03223

4. ATP:thiamin-phosphate phosphotransferase, EC 2.7.4.16
   ATP + H+ + Thiamine phosphate <-> ADP + TPP  (cytosol)
   Genes: MYCSM_RS10860
   KEGG R00617

5. glycine oxidase, EC 1.4.3.19
   Glycine -> 3 H+ + Iminoglycine  (cytosol)
   Genes: MYCSM_RS02105
   KEGG R07463

6. 1-Deoxy-D-xylulose-5-phosphate pyruvate-lyase (carboxylating), EC 2.2.1.7
   Pyruvate + H+ + Glyceraldehyde3-phosphate -> CO2 + 1-deoxy-D-xylulose5-phosphate  (cytosol)
   Genes: MYCSM_RS12605
   KEGG R05636

Subsystem: Thiamine metabolism